# Biotin metabolism - Antennarius striatus (striated frogfish)
KEGG pathway astr00780
Organism: Antennarius striatus (striated frogfish) (Eukaryotes > Animals > Fishes > other Teleostei)
Genes are placed on KEGG's reference pathway by orthology. The organism may not use every step.
Class: Metabolism > Metabolism of cofactors and vitamins

[Reactions]
Malonyl-[acp] methyl ester => 3-Ketoglutaryl-[acp] methyl ester. Malonyl-[acp] methyl ester + Malonyl-[acyl-carrier protein] <=> 3-Ketoglutaryl-[acp] methyl ester + CO2 + Acyl-carrier protein (R10115, EC 2.3.1.179). Catalysed by 3-oxoacyl-[acyl-carrier-protein] synthase II: oxsm (137607644).
Glutaryl-[acp] methyl ester => 3-Ketopimeloyl-[acp] methyl ester. Glutaryl-[acp] methyl ester + Malonyl-[acyl-carrier protein] <=> 3-Ketopimeloyl-[acp] methyl ester + CO2 + Acyl-carrier protein (R10119, EC 2.3.1.179). Catalysed by 3-oxoacyl-[acyl-carrier-protein] synthase II: oxsm.
Biotin => Biotinyl-5'-AMP. ATP + Biotin <=> Diphosphate + Biotinyl-5'-AMP (R01074, EC 6.3.4.10, 6.3.4.11, 6.3.4.15, 6.3.4.9). Catalysed by biotin---protein ligase: hlcs (137605884).
Biotinyl-5'-AMP => Holo-[carboxylase]. Biotinyl-5'-AMP + Apo-[carboxylase] <=> AMP + Holo-[carboxylase] (R05145, EC 6.3.4.10, 6.3.4.11, 6.3.4.15, 6.3.4.9). Catalysed by biotin---protein ligase: hlcs.
Biocytin => L-Lysine + Biotin. Biocytin + H2O <=> Biotin + L-Lysine (R01077, EC 3.5.1.12). Catalysed by biotinidase: 137607712, 137607713.
